Organism: Selaginella moellendorffii
Source: MapMan bin assignment (PLAZA 5.0)

Genes assigned to this bin (2):
- SMO169G0135
- SMO118G0466

MapMan bin: Solute transport > carrier-mediated transport > MPC pyruvate carrier complex > component MPC1
Identifier: 24.2.22.1
Parent bin: Solute transport > carrier-mediated transport > MPC pyruvate carrier complex
